One subsystem of Gut microbiome atlas model msp_0536, a genome-scale metabolic model of unclassified Clostridiales 5 (metagenomic species pangenome msp_0536): 7 reactions.
The model file names no subsystems; reactions are grouped by the subsystem or pathway that their identifiers have in BiGG, VMH, KEGG or MetaCyc, so a group may be only a fragment of its pathway.

reaction | equation | compartment | EC | gene rule | PMID
L-Asparagine hydro-lyase | L-Asparagine → H2O + L-3-Cyanoalanine | cytosol | 4.2.1.65 | - | -
3-Cyano-L-alanine aminohydrolase | 2 H2O + L-3-Cyanoalanine ⇌ NH3 + L-Aspartate | cytosol | 3.5.5.4 | - | -
gamma-Amino-gamma-cyanobutanoate aminohydrolase | NH3 + L-Glutamate → 2 H2O + H+ + 4-Amino-4-cyanobutanoic acid | cytosol | 3.5.5.1 | - | -
amygdalin beta-glucosidase | H2O + (R)-Amygdalin → D-Glucose + (R)-Prunasin | cytosol | 3.2.1.117 | - | -
(R)-Prunasin beta-D-glucohydrolase | H2O + (R)-Prunasin → D-Glucose + Mandelonitrile | cytosol | 3.2.1.118 | - | -
alpha-Aminopropiononitrile aminohydrolase | NH3 + Alanine → 2 H2O + H+ + alpha-Aminopropiononitrile | cytosol | 3.5.5.1 | - | -
nitrilase | NH3 + L-Alanine → 2 H2O + H+ + alpha-Aminopropiononitrile | cytosol | 3.5.5.1 | - | -

Subsystem: Cyanoamino acid metabolism